Pyruvate metabolism in Coprococcus eutactus ERR1022477
Subsystem of AGORA2 Coprococcus eutactus ERR1022477, a genome-scale metabolic model of Coprococcus eutactus ERR1022477, version 2.01. It holds 17 reactions and 19 genes.

reaction | equation | compartment | EC | gene rule | PMID
alcohol dehydrogenase (glycerol) | D-Glyceraldehyde + H+ + NADH ⇌ Glycerol + NAD+ | cytosol | 1.1.1.1 | ERR1022477.contigs.RAST.CDS.2218 | -
alcohol dehydrogenase (butanol) | butanol + NAD+ ⇌ Butanal + H+ + NADH | cytosol | 1.1.1.- | ERR1022477.contigs.RAST.CDS.124 and unknown gene | -
Hydroxyacylglutathione Hydrolase | H2O + (R)-S-lactoylglutathionate(1-) → Reduced glutathione + H+ + D-lactate | cytosol | 3.1.2.6 | ERR1022477.contigs.RAST.CDS.1277 | -
D-Lactate dehydrogenase irreversible | 2 Ferricytochrome c + D-lactate → 2 Ferrocytochrome C + 2 H+ + Pyruvate | cytosol | 1.1.2.4, 1.1.2.5 | ERR1022477.contigs.RAST.CDS.1553 | -
D-Lactate Dehydrogenase | D-lactate + NAD+ ⇌ H+ + NADH + Pyruvate | cytosol | 1.1.1.28 | ERR1022477.contigs.RAST.CDS.1553 | -
pyruvate formate lyase | CoA + Pyruvate → Acetyl-CoA + Formate | cytosol | 2.3.1.54 | ERR1022477.contigs.RAST.CDS.2326 or ERR1022477.contigs.RAST.CDS.2325 | -
Acetyl-CoA:carbon-dioxide ligase (ADP-forming) | Acetyl-CoA + Carboxybiotin-carboxyl-carrier protein → Holocarboxylase (biotin covalent bound to Lys residue of apoC) + Malonyl-CoA | cytosol | 6.4.1.2 | ERR1022477.contigs.RAST.CDS.2076 and (ERR1022477.contigs.RAST.CDS.2076 or ERR1022477.contigs.RAST.CDS.403) | -
Pyruvate-flavodoxin oxidoreductase (EC 1.2.7.-) | Acetyl-CoA + CO2 + Reduced ferredoxin ⇌ CoA + Oxidized ferredoxin + H+ + Pyruvate | cytosol | 1.2.7.1 | ERR1022477.contigs.RAST.CDS.2579 or ERR1022477.contigs.RAST.CDS.2582 or ERR1022477.contigs.RAST.CDS.2581 or ERR1022477.contigs.RAST.CDS.2580 | -
phosphotransacetylase | Acetyl-CoA + phosphate ⇌ Acetyl phosphate + CoA | cytosol | 2.3.1.8 | ERR1022477.contigs.RAST.CDS.2184 | -
acetate kinase | Acetate + ATP ⇌ Acetyl phosphate + ADP | cytosol | 2.7.2.1 | ERR1022477.contigs.RAST.CDS.2183 | -
acylphosphatase (2) | Acetyl phosphate + H2O → Acetate + H+ + phosphate | cytosol | 3.6.1.7 | ERR1022477.contigs.RAST.CDS.1940 | -
D-lactate dehydrogenase | D-lactate + Ubiquinone-8 → Pyruvate + Ubiquinol-8 | cytosol | 1.1.2.4 | ERR1022477.contigs.RAST.CDS.1553 | -
L-Lactate dehydrogenase, irreversible | 2 Ferricytochrome c + L-lactate → 2 Ferrocytochrome C + 2 H+ + Pyruvate | cytosol | - | ERR1022477.contigs.RAST.CDS.144 | -
L-Lactate dehydrogenase (ubiquinone) | L-lactate + Ubiquinone-8 → Pyruvate + Ubiquinol-8 | cytosol | 1.1.2.3 | ERR1022477.contigs.RAST.CDS.144 | -
L-Lactate dehydrogenase (menaquinone) | L-lactate + Menaquinone 8 → Menaquinol 8 + Pyruvate | cytosol | 1.1.2.3 | ERR1022477.contigs.RAST.CDS.144 | -
Malic Enzyme (NADP) | L-malate + NADP+ → CO2 + NADPH + Pyruvate | cytosol | 1.1.1.40 | ERR1022477.contigs.RAST.CDS.380 | -
Methylglyoxal Synthase | Dihydroxyacetone phosphate → methylglyoxal + phosphate | cytosol | 4.2.3.3 | ERR1022477.contigs.RAST.CDS.2144 or ERR1022477.contigs.RAST.CDS.1445 | -